EMBL GEMs Deinococcus misasensis DSM 22328: Phosphate and sulfur
Organism: Deinococcus misasensis DSM 22328
6 reactions and 1 gene.
The model file names no subsystems; reactions are grouped by the subsystem or pathway that their identifiers have in BiGG, VMH, KEGG or MetaCyc, so a group may be only a fragment of its pathway.

1. FMN dependent monooxygenase  ethanesulfonate (FDMO1)
   O2 + Ethanesulfonate + Flavin mononucleotide reduced => Acetaldehyde + FMN + H+ + H2O + Sulfite  (cytosol)
   Genes: WP_051963119.1

2. FmnRD dependent monooxygenase  methanesulfonate (FDMO_1)
   Methanesulfonate + O2 + Flavin mononucleotide reduced => Formaldehyde + FMN + H+ + H2O + Sulfite  (cytosol)
   Genes: WP_051963119.1

3. FMN dependent monooxygenase  butanesulfonate (FDMO2_1)
   O2 + Butanesulfonate + Flavin mononucleotide reduced => Butanal + FMN + H+ + H2O + Sulfite  (cytosol)
   Genes: WP_051963119.1

4. FMN dependent monooxygenase  taurine (FDMO4_1)
   O2 + Taurine + Flavin mononucleotide reduced => FMN + H+ + H2O + Sulfite + Aminoacetaldehyde  (cytosol)
   Genes: WP_051963119.1

5. FMN dependent monooxygenase  sulfoacetate (FDMO5_1)
   O2 + Flavin mononucleotide reduced + Sulfoacetate => FMN + Glyoxylate + H+ + H2O + Sulfite  (cytosol)
   Genes: WP_051963119.1

6. FMN dependent monooxygenase  isethionate (FDMO6_1)
   O2 + Flavin mononucleotide reduced + Isethionate => FMN + Glycolaldehyde + H+ + H2O + Sulfite  (cytosol)
   Genes: WP_051963119.1